L-histidine degradation into L-glutamate in Chryseobacterium shigense

Class: Amino-acid degradation. Proteins placed by automatic annotation (unreviewed entries).

Sub-pathway: N-formimidoyl-L-glutamate from L-histidine
Step 1 of 3: histidine ammonia-lyase (EC 4.3.1.3). Genes: SAMN05421639_1069 (A0A1N7JC88), HNP36_003282 (A0A841NG27)
  L-histidine = trans-urocanate + NH4(+) [RHEA:21232]
Step 2 of 3: urocanate hydratase (EC 4.2.1.49). Genes: SAMN05421639_101626 (A0A1N7HYJ4), HNP36_001500 (A0A841N1Y6)
  4-imidazolone-5-propanoate = trans-urocanate + H2O [RHEA:13101]

Sub-pathway: L-glutamate from N-formimidoyl-L-glutamate (hydrolase route)
Step 1 of 1: formimidoylglutamase (EC 3.5.3.8). Genes: hutG (SAMN05421639_104617, A0A1N7IV11), hutG (HNP36_003683, A0A841NPB1)
  N-formimidoyl-L-glutamate + H2O = formamide + L-glutamate [RHEA:22492]
